Organism: Cnuibacter physcomitrellae. Proteins placed by automatic annotation (unreviewed entries).

Sub-pathway: L-kynurenine from L-tryptophan
Step 1 of 2: tryptophan 2,3-dioxygenase (EC 1.13.11.11). Genes: kynA (B5808_01775, A0A1X9LHT6)
  L-tryptophan + O2 = N-formyl-L-kynurenine [RHEA:24536]

Pathway: L-tryptophan degradation via kynurenine pathway (amino-acid degradation) in Cnuibacter physcomitrellae.
